Alanine, aspartate and glutamate metabolism in Candidatus Bacteroides intestinigallinarum
Subsystem of 2838470.7 (emmamglass/ProbioticsAndWomensHealth), a genome-scale metabolic model of Candidatus Bacteroides intestinigallinarum. It holds 18 reactions and 37 genes.
The model file names no subsystems; reactions are grouped by the subsystem or pathway that their identifiers have in BiGG, VMH, KEGG or MetaCyc, so a group may be only a fragment of its pathway.
The model names genes by KEGG entries, such as clj:CLJU_c21390. These are probably homologs, not this organism's own genes.

- 2-Oxosuccinamate + H2O ⇌ NH3 + Oxaloacetate in the cytosol. 2-Oxosuccinamate amidohydrolase (EC 3.5.1.-, 3.5.1.3), encoded by clj:CLJU_c21390 or cthm:CFE_0449 or boa:Bovatus_00140.
- 2-Oxoglutarate + L-Aspartate ⇌ L-Glutamate + Oxaloacetate in the cytosol. 2-oxoglutarate-glutamate aminotransferase (EC 2.6.1.1), encoded by boa:Bovatus_01560 or boa:Bovatus_02396 or metf:CFE53_03530.
- NADP + 2 L-Glutamate ⇌ NADPH + 2-Oxoglutarate + L-Glutamine + H+ in the cytosol. GOGAT (EC 1.4.1.13), encoded by bbay:A4V04_07485 or boa:Bovatus_04543 or bxy:BXY_01160 or boa:Bovatus_01195.
- H2O + NADP + L-Glutamate ⇌ NADPH + NH3 + 2-Oxoglutarate + H+ in the cytosol. Glutamate Dehydrogenase 2 (EC 1.4.1.3, 1.4.1.4), encoded by bbay:A4V04_07485 or boa:Bovatus_04543 or bxy:BXY_01160 or bxy:BXY_12860 or boa:Bovatus_01195 or mbj:KQ51_01037 or boa:Bovatus_02025.
- 2-Oxoglutaramate + H2O ⇌ NH3 + 2-Oxoglutarate in the cytosol. 2-Oxoglutaramate amidohydrolase (EC 3.5.1.-, 3.5.1.111, 3.5.1.3), encoded by clj:CLJU_c21390 or cthm:CFE_0449 or boa:Bovatus_00140.
- L-Aspartate + H2O + ATP + L-Glutamine → L-Asparagine + PPi + AMP + L-Glutamate + 2 H+ in the cytosol. AS (EC 6.3.5.4), encoded by bcae:A4V03_10165 or ccro:CMC5_017220.
- L-Glutamate + H+ → GABA + CO2 in the cytosol. GLUDC (EC 4.1.1.15), encoded by boa:Bovatus_02705.
- L-Glutamine + D-fructose-6-phosphate ⇌ L-Glutamate + D-Glucosamine phosphate in the cytosol. Glucosamine--Fructose-6-Phosphate Aminotransferase (Isomerizing) (EC 2.6.1.16), encoded by boa:Bovatus_01194.
- ATP + NH3 + L-Glutamate → ADP + Phosphate + L-Glutamine + H+ in the cytosol. Glutamate-Ammonia Ligase (EC 6.3.1.2), encoded by boa:Bovatus_00841 or boa:Bovatus_04582 or boa:Bovatus_01205.
- H2O + L-Glutamine → NH3 + L-Glutamate in the cytosol. GLUN (EC 3.5.1.2, 3.5.1.38, 6.3.5.4), encoded by boa:Bovatus_03980 or boa:Bovatus_02706 or boa:Bovatus_01192 or boa:Bovatus_01191 or haxi:HAALTHF_04080n.
- H2O + L-Asparagine → NH3 + L-Aspartate in the cytosol. ASNN (EC 3.5.1.1, 3.5.1.38), encoded by boa:Bovatus_02827 or boa:Bovatus_01223 or boa:Bovatus_02381.
- ATP + L-Aspartate + Citrulline → L-Argininosuccinate + PPi + AMP + 2 H+ in the cytosol. ARGSS (EC 6.3.4.5), encoded by bxy:BXY_48120 or bbl:BLBBGE_313.
- L-Argininosuccinate ⇌ L-Arginine + Fumarate in the cytosol. 2-(Nomega-L-arginino)succinate arginine-lyase (fumarate-forming) (EC 4.3.2.1), encoded by bxy:BXY_47940.
- L-Aspartate ⇌ NH3 + Fumarate in the cytosol. L-Aspartate ammonia-lyase (EC 3.5.1.38, 4.3.1.1), encoded by nev:NTE_00759 or boa:Bovatus_02825.
- H2O + O2 + L-Aspartate → NH3 + H2O2 + Oxaloacetate in the cytosol. L-ASPARTATE-OXIDASE-RXN (EC 1.4.3.16, 1.4.3.2), encoded by bxy:BXY_23260.
- L-Aspartate + H+ → CO2 + L-Alanine in the cytosol. L-Aspartate 4-Carboxy-Lyase (L-Alanine-Forming) (EC 4.1.1.12), encoded by boa:Bovatus_00911.
- H2O + NAD + L-Alanine ⇌ NADH + NH3 + Pyruvate + H+ in the cytosol. L-Alanine:NAD+ oxidoreductase (deaminating) (EC 1.4.1.1), encoded by bxy:BXY_45760.
- ATP + NH3 + L-Aspartate → PPi + AMP + 2 H+ + L-Asparagine in the cytosol. L-Aspartate:ammonia ligase (AMP-forming) (EC 6.3.1.1, 6.3.5.4), encoded by bxy:BXY_11580.